Organism: Acidimicrobium ferrooxidans DSM 10331. Proteins placed by automatic annotation (unreviewed entries).

Member: preQ1 synthase (EC 1.7.1.13). Genes: queF (Afer_1644, C7M0Q2)
  7-aminomethyl-7-carbaguanine + 2 NADP(+) = 7-cyano-7-carbaguanine + 2 NADPH + 3 H(+) [RHEA:13409]
Member: tRNA-guanosine(34) preQ1 transglycosylase (EC 2.4.2.29). Genes: tgt (Afer_0944, C7LYS5)
  7-aminomethyl-7-carbaguanine + guanosine(34) in tRNA = 7-aminomethyl-7-carbaguanosine(34) in tRNA + guanine [RHEA:24104]
Member: S-adenosylmethionine:tRNA ribosyltransferase-isomerase (EC 2.4.99.17). Genes: queA (Afer_0943, C7LYS4)
  7-aminomethyl-7-carbaguanosine(34) in tRNA + S-adenosyl-L-methionine = epoxyqueuosine(34) in tRNA + adenine + L-methionine + 2 H(+) [RHEA:32155]

Pathway: tRNA-queuosine biosynthesis (trna modification) in Acidimicrobium ferrooxidans DSM 10331.
